MYD88: predicted functional interactions
Reactome functional interaction network. Organism: Homo sapiens.

- MYD88 has a predicted functional interaction (classifier score) with AGER (0.92), CBLB (0.91), IRF4 (0.91), IRF5 (0.91), SYK (0.92), TNFRSF13B (0.91), TNIP1 (0.91), TRAF2 (0.91), TRAF3 (0.91).